Organism: Capnocytophaga canis. Proteins placed by automatic annotation (unreviewed entries).

Sub-pathway: glycine from L-threonine
Step 2 of 2: glycine C-acetyltransferase (EC 2.3.1.29). Genes: kbl (CCAND38_240057, A0A0B7I0H2)
  glycine + acetyl-CoA = (2S)-2-amino-3-oxobutanoate + CoA [RHEA:20736]

Pathway: L-threonine degradation via oxydo-reductase pathway (amino-acid degradation) in Capnocytophaga canis.
